Organism: Setaria italica. PlantSEED functional roles with their genes and reactions; genes were assigned by protein similarity to curated Arabidopsis enzymes.

Phenylalanine ammonia-lyase (EC 4.3.1.24)
  genes: Si029093m, Si013348m, Si019385m, Si016504m, Si009345m, Si012256m, Si016467m, Si009509m, Si016475m, Si016478m
  L-Phenylalanine <=> NH3 + (E)-Cinnamate
  L-Tyrosine => NH3 + 4-Coumarate
Trans-cinnamate 4-monooxygenase (EC 1.14.13.11)
  genes: Si022114m, Si016880m, Si001126m
  NADPH + O2 + H+ + (E)-Cinnamate => H2O + NADP + 4-Coumarate
4-coumarate--CoA ligase (EC 6.2.1.12)
  genes: Si006172m, Si013489m, Si016817m, Si013531m, Si016767m
  ATP + CoA + Ferulate <=> PPi + AMP + Feruloyl-CoA
  ATP + CoA + Caffeate <=> PPi + AMP + Caffeoyl-CoA
  ATP + CoA + 4-Coumarate <=> PPi + AMP + 4-Coumaroyl-CoA
  ATP + CoA + (E)-Cinnamate <=> PPi + AMP + Cinnamoyl-CoA
Chalcone synthase (EC 2.3.1.74)
  genes: Si027408m, Si026427m, Si011922m, Si040239m, Si019651m, Si026457m, Si026359m, Si026453m, Si028263m, Si026766m, Si027745m, Si032624m, Si029992m, Si030087m, Si026446m, Si027944m, Si009992m, Si026463m, Si009991m, Si030083m, Si032912m, Si010275m
  3 H+ + 3 Malonyl-CoA + 4-Coumaroyl-CoA => 4 CoA + 3 CO2 + Isosalipurpol
5-O-(4-coumaroyl)-D-quinate/shikimate 3'-hydroxylase (EC 1.14.13.36)
  genes: Si021789m
  NADPH + O2 + H+ + 4-Coumarate => H2O + NADP + Caffeate
  NADPH + O2 + H+ + p-Coumaroyl quinic acid => H2O + NADP + Chlorogenate
  NADPH + O2 + H+ + 4-Coumaroylshikimate => H2O + NADP + caffeoylshikimate
Caffeoyl-CoA O-methyltransferase (EC 2.1.1.104)
  genes: Si015292m, Si030958m, Si014142m, Si014344m
  S-Adenosyl-L-methionine + Caffeoyl-CoA <=> S-Adenosyl-homocysteine + H+ + Feruloyl-CoA
Tyramine N-feruloyltransferase (EC 2.3.1.110)
  genes: Si028449m, Si035945m, Si040238m
  Feruloyl-CoA + Tyramine <=> CoA + H+ + N-Feruloyltyramine
Extradiol ring-cleavage dioxygenase [caffealdehyde, other] (EC 1.13.-.-)
  genes: Si014265m, Si033006m, Si004617m, Si002287m
  O2 + L-Dopa => H+ + 4-(L-Alanin-3-yl)-2-hydroxy-cis,cis-muconate 6-semialdehyde
Flavonoid 3'-monooxygenase (EC 1.14.13.21)
  genes: Si029494m, Si025360m, Si035183m, Si035224m, Si020140m, Si029518m, Si029504m, Si013563m, Si029508m, Si033224m, Si029312m, Si033153m, Si032055m, Si029492m, Si035935m, Si035116m, Si035087m
  NADPH + O2 + H+ + Naringenin => H2O + NADP + Eriodictyol
  NADPH + O2 + H+ + Naringenin => H2O + NADP + Eriodictyol
Cinnamyl alcohol dehydrogenase/reductase (EC 1.1.1.195)
  genes: Si039271m, Si039594m, Si010455m, Si010438m, Si010449m, Si008433m, Si030007m, Si030293m, Si030289m, Si032845m, Si017253m, Si015115m, Si013626m
  NADP + Coniferol <=> NADPH + H+ + Ferulaldehyde
  NADPH + H+ + p-Coumaraldehyde <=> NADP + p-Coumaryl alcohol
  NADPH + H+ + Sinapaldehyde <=> NADP + Sinapyl alcohol
Cinnamoyl-CoA reductase (EC 1.2.1.44)
  genes: Si002317m, Si006847m, Si013961m, Si030403m, Si020133m, Si015117m, Si002215m, Si017727m, Si017734m, Si017703m
  NADPH + H+ + 4-Coumaroyl-CoA <=> NADP + CoA + p-Coumaraldehyde
  NADP + CoA + Ferulaldehyde <=> NADPH + H+ + Feruloyl-CoA
Shikimate O-hydroxycinnamoyltransferase (EC 2.3.1.133)
  genes: Si026367m, Si016926m, Si015075m, Si040180m, Si001534m, Si035770m, Si006486m, Si026328m, Si029887m, Si001532m, Si035760m, Si013702m, Si033316m, Si016494m, Si010159m, Si013787m, Si001448m, Si009939m, Si029849m, Si033226m, Si022084m, Si011978m, Si027832m, Si006484m, Si011974m, Si010094m, Si030651m, Si010179m
  Quinate + Caffeoyl-CoA <=> CoA + Chlorogenate
  4-Coumaroyl-CoA + Shikimate <=> CoA + 4-Coumaroylshikimate
  CoA + caffeoylshikimate <=> Caffeoyl-CoA + Shikimate
  CoA + p-Coumaroyl quinic acid => 4-Coumaroyl-CoA + Quinate
Peroxidase (EC 1.11.1.7)
  genes: Si011734m, Si017813m, Si002064m, Si022514m, Si002014m, Si001960m, Si002007m, Si040234m, Si030214m, Si017767m, Si036556m, Si030304m, Si008174m, Si024230m, Si019982m, Si008158m, Si036611m, Si020695m, Si039321m, Si032796m, Si022555m, Si022656m, Si020699m, Si032112m, Si002089m, Si036566m, Si003948m, Si003834m, Si020707m, Si006881m, Si006880m, Si006873m, Si010487m, Si020718m, Si025196m, Si008411m, Si022615m, Si027715m, Si002248m, Si008457m, Si006929m, Si006924m, Si006833m, Si022620m, Si007943m, Si006869m, Si001913m, Si006871m, Si030179m, Si029563m, Si033206m, Si010422m, Si030855m, Si036455m, Si033034m, Si030495m, Si020698m, Si010431m, Si017675m, Si031937m, Si032029m, Si014105m, Si022524m, Si022667m, Si040875m, Si022700m, Si022693m, Si036439m, Si011748m, Si002216m, Si026601m, Si030597m, Si030595m, Si022679m, Si010606m, Si036729m, Si030593m, Si012779m, Si026617m, Si017811m, Si030339m, Si006919m, Si011925m, Si006893m, Si036577m, Si024554m, Si030562m, Si026644m, Si017780m, Si030541m, Si030426m, Si010609m, Si025059m, Si008422m, Si017097m, Si030527m, Si019256m, Si002252m, Si006946m, Si038861m, Si036586m, Si022669m, Si017751m, Si036621m, Si036567m, Si036635m, Si002126m, Si002076m, Si002124m, Si002156m, Si002134m, Si003773m, Si001958m, Si010419m, Si025162m, Si022622m, Si012490m, Si014043m, Si039828m, Si036119m, Si036628m, Si030497m, Si030428m, Si002053m, Si036496m, Si036480m, Si039012m, Si036487m, Si036449m, Si036462m, Si017824m, Si036541m, Si036602m, Si015307m, Si024400m, Si001988m, Si010572m
  H2O2 + Phenolic-Donors <=> 2 H2O + 2 Phenoxyl-rad-of-phenolic-donors
Ferulate-5-hydroxylase (EC 1.14.13.-)
  genes: Si035174m
  NADPH + O2 + H+ + Ferulaldehyde => H2O + NADP + 5-Hydroxyconiferaldehyde
  NADPH + O2 + H+ + Ferulate => H2O + NADP + 5-Hydroxyferulate

PlantSEED subsystem: Lignin biosynthesis.
Class: Cell wall
MetaCyc pathways covered: coniferin metabolism; free phenylpropanoid acid biosynthesis; phenylpropanoid biosynthesis; monolignol glucosides biosynthesis